Purine metabolism in Paraglaciecola psychrophila 170
Subsystem of EMBL GEMs Paraglaciecola psychrophila 170, a genome-scale metabolic model of Paraglaciecola psychrophila 170. It holds 3 reactions.
The model file names no subsystems; reactions are grouped by the subsystem or pathway that their identifiers have in BiGG, VMH, KEGG or MetaCyc, so a group may be only a fragment of its pathway.

reaction | equation | compartment | EC | gene rule | PMID
AICART2 | 5-Amino-1-(5-Phospho-D-ribosyl)imidazole-4-carboxamide + ATP + Formate -> ADP + 5-Formamido-1-(5-phospho-D-ribosyl)imidazole-4-carboxamide + Phosphate | cytosol | 6.3.4.23 | - | -
DGNSK: Deoxyguanosine kinase | ATP + Deoxyguanosine -> ADP + DGMP + H+ | cytosol | 2.7.1.113, 2.7.1.145, 2.7.1.74 | - | -
GNNUC: Gnnuc | Guanosine + H2O -> Guanine + D-Ribose | cytosol | 3.2.2.8 | - | -